Pathway: Homologous recombination - Comamonas kerstersii
KEGG pathway cke03440
Organism: Comamonas kerstersii (Prokaryotes > Bacteria > Betaproteobacteria > Comamonas)
Derived from the reference map by orthology, which does not show that the pathway is active here.
Class: Genetic Information Processing > Replication and repair

Genes
- B5M06_08740: single-stranded-DNA-specific exonuclease RecJ [K07462; EC 3.1.-.-]
- B5M06_06085: single-stranded DNA-binding protein [K03111]
- B5M06_02100: DNA repair protein RecO [K03584]
- B5M06_00800: recombination protein RecR [K06187]
- B5M06_05755: recombinase RecA [K03553]
- B5M06_08425: DNA polymerase I [K02335; EC 2.7.7.7]
- B5M06_07510: Holliday junction branch migration protein RuvA [K03550]
- B5M06_07520: Holliday junction branch migration DNA helicase RuvB [K03551; EC 5.6.2.4]
- B5M06_02320: crossover junction endodeoxyribonuclease RuvC [K01159; EC 3.1.21.10]
- B5M06_06895: DNA helicase RecG [K03655; EC 5.6.2.4]
- B5M06_04585: exodeoxyribonuclease V subunit beta [K03582; EC 3.1.11.5]
- B5M06_04590: exodeoxyribonuclease V subunit gamma [K03583; EC 3.1.11.5]
- B5M06_04580: exodeoxyribonuclease V subunit alpha [K03581; EC 3.1.11.5]
- B5M06_15355: DNA polymerase III subunit alpha [K02337; EC 2.7.7.7]
- B5M06_06125: DNA polymerase III subunit beta [K02338; EC 2.7.7.7]
- B5M06_00810: DNA polymerase III subunit gamma/tau [K02343; EC 2.7.7.7]
- B5M06_06320: DNA polymerase III subunit delta [K02340; EC 2.7.7.7]
- B5M06_12150: DNA polymerase III subunit delta' [K02341; EC 2.7.7.7]
- B5M06_15695: DNA polymerase III subunit epsilon [K02342; EC 2.7.7.7]
- B5M06_13985: DNA polymerase III subunit chi [K02339; EC 2.7.7.7]
- B5M06_04540: primosomal protein N' [K04066; EC 5.6.2.4]
- B5M06_01950: primosomal replication protein N [K02686]
